A KEGG organism pathway
Organism: Aliarcobacter cryaerophilus (Prokaryotes > Bacteria > Campylobacterota > Aliarcobacter)
The steps and any description are KEGG's general ones. This genome's genes are matched to them by orthology.

## Reaction sequence 1 (genes listed for only part of it)
Step 1: Acetyl-CoA + Oxaloacetate <=> Citrate. Citrate + CoA <=> Acetyl-CoA + H2O + Oxaloacetate (R00351, EC 2.3.3.1). Catalysed by citrate synthase: gltA (ACRYA_1658).
Step 2: Citrate <=> cis-Aconitate. Citrate <=> cis-Aconitate + H2O (R01325, EC 4.2.1.3). Catalysed by aconitate hydratase 2 / 2-methylisocitrate dehydratase: acnB (ACRYA_1110).
Step 3: cis-Aconitate <=> Isocitrate. Isocitrate <=> cis-Aconitate + H2O (R01900, EC 4.2.1.3). Catalysed by aconitate hydratase 2 / 2-methylisocitrate dehydratase: acnB.
Step 4: Isocitrate => Glyoxylate. Reaction R00479. No gene is listed for this step.
Step 5: Acetyl-CoA + Glyoxylate => (S)-Malate. Reaction R00472 or R00473 then R10612. No gene is listed for this step.
Step 6: (S)-Malate <=> Oxaloacetate. (S)-Malate + NAD+ <=> Oxaloacetate + NADH + H+ (R00342, EC 1.1.1.37). Catalysed by malate dehydrogenase: mdh (ACRYA_1029).

## Further reactions
* 2-Methylfumaryl-CoA => L-erythro-3-Methylmalyl-CoA. L-erythro-3-Methylmalyl-CoA <=> 2-Methylfumaryl-CoA + H2O (R05076, EC 4.2.1.148). Catalysed by 2-methylfumaryl-CoA hydratase: ACRYA_0277.
* 2-Phosphoglycolate => Glycolate. 2-Phosphoglycolate + H2O <=> Glycolate + Orthophosphate (R01334, EC 3.1.3.18). Catalysed by phosphoglycolate phosphatase: gph (ACRYA_0036), ACRYA_0931, ACRYA_1873.
* Glycolate + Oxygen <=> Glyoxylate + Hydrogen peroxide (R00475, EC 1.1.3.15). Catalysed by glycolate dehydrogenase FAD-linked subunit: ACRYA_0515; glycolate dehydrogenase iron-sulfur subunit: ACRYA_1122.
* Hydrogen peroxide => Oxygen. 2 Hydrogen peroxide <=> Oxygen + 2 H2O (R00009, EC 1.11.1.6). Catalysed by catalase: ACRYA_0783, katA (ACRYA_1597).
* Glycine => L-Serine. 5,10-Methylenetetrahydrofolate + Glycine + H2O <=> Tetrahydrofolate + L-Serine (R00945, EC 2.1.2.1). Catalysed by glycine hydroxymethyltransferase: glyA2 (ACRYA_1171), glyA1 (ACRYA_1279).
* Glycine => Ammonia. Glycine + Tetrahydrofolate + NAD+ <=> 5,10-Methylenetetrahydrofolate + Ammonia + CO2 + NADH + H+ (R01221, EC 1.4.1.27). Catalysed by dihydrolipoyl dehydrogenase: lpdA (ACRYA_0724).
* Formate <=> CO2. Formate + NAD+ <=> H+ + CO2 + NADH (R00519, EC 1.17.1.9). Catalysed by formate dehydrogenase major subunit: fdhA (ACRYA_1198); formate dehydrogenase iron-sulfur subunit: fdhGII (ACRYA_1197); formate dehydrogenase subunit gamma: fdhO (ACRYA_1196).
* Glycolate => Glyoxylate. Glycolate + Acceptor <=> Glyoxylate + Reduced acceptor (R00476, EC 1.1.99.14). Catalysed by glycolate dehydrogenase FAD-linked subunit: ACRYA_0515; glycolate dehydrogenase iron-sulfur subunit: ACRYA_1122.
* L-Glutamate => L-Glutamine. ATP + L-Glutamate + Ammonia <=> ADP + Orthophosphate + L-Glutamine (R00253, EC 6.3.1.2). Catalysed by glutamine synthetase: glnA (ACRYA_1367).
* Acetate => Acetyl-CoA. ATP + Acetate + CoA <=> AMP + Diphosphate + Acetyl-CoA (R00235, EC 6.2.1.1). Catalysed by acetyl-CoA synthetase: ACRYA_0278.
* N-Formylderivatives => Formate. 10-Formyltetrahydrofolate + H2O <=> Formate + Tetrahydrofolate (R00944, EC 3.5.1.10). Catalysed by formyltetrahydrofolate deformylase: purU (ACRYA_0827).

This pathway is Glyoxylate and dicarboxylate metabolism - Aliarcobacter cryaerophilus.
KEGG pathway acre00630
Class: Metabolism > Carbohydrate metabolism
